2-deoxy-D-ribose 1-phosphate degradation in Anaerocolumna jejuensis DSM 15929

Class: Carbohydrate degradation. Proteins placed by automatic annotation (unreviewed entries).

Sub-pathway: D-glyceraldehyde 3-phosphate and acetaldehyde from 2-deoxy-alpha-D-ribose 1-phosphate
Step 2 of 2: deoxyribose-phosphate aldolase (EC 4.1.2.4). Genes: deoC (SAMN02745136_05055, A0A1M7B7C4)
  2-deoxy-D-ribose 5-phosphate = D-glyceraldehyde 3-phosphate + acetaldehyde [RHEA:12821]
